Riboflavin metabolism - Corynebacterium pseudopelargi
KEGG pathway cpso00740
Organism: Corynebacterium pseudopelargi (Prokaryotes > Bacteria > Actinomycetota > Corynebacterium)
The steps and any description are KEGG's general ones. This genome's genes are matched to them by orthology.
Class: Metabolism > Metabolism of cofactors and vitamins

## Riboflavin biosynthesis, plants and bacteria, GTP => riboflavin/FMN/FAD (module M00125, partly present)
(1) GTP => 2,5-Diamino-6-(5-phospho-D-ribosylamino)pyrimidin-4(3H)-one. GTP + 4 H2O <=> Formate + 2,5-Diamino-6-(5-phospho-D-ribosylamino)pyrimidin-4(3H)-one + 2 Orthophosphate (R00425, EC 3.5.4.25). Catalysed by 3,4-dihydroxy 2-butanone 4-phosphate synthase / GTP cyclohydrolase II: ribBA (CPPEL_05420).
(2) 2,5-Diamino-6-(5-phospho-D-ribosylamino)pyrimidin-4(3H)-one => 5-Amino-6-(5'-phosphoribosylamino)uracil. 2,5-Diamino-6-(5-phospho-D-ribosylamino)pyrimidin-4(3H)-one + H2O <=> 5-Amino-6-(5'-phosphoribosylamino)uracil + Ammonia (R03459, EC 3.5.4.26). Catalysed by diaminohydroxyphosphoribosylaminopyrimidine deaminase / 5-amino-6-(5-phosphoribosylamino)uracil reductase: ribD (CPPEL_05410).
(3) 5-Amino-6-(5'-phosphoribosylamino)uracil => 5-Amino-6-(5'-phospho-D-ribitylamino)uracil. 5-Amino-6-(5'-phospho-D-ribitylamino)uracil + NADP+ <=> 5-Amino-6-(5'-phosphoribosylamino)uracil + NADPH + H+ (R03458, EC 1.1.1.193). Catalysed by diaminohydroxyphosphoribosylaminopyrimidine deaminase / 5-amino-6-(5-phosphoribosylamino)uracil reductase: ribD.
(4) 5-Amino-6-(5'-phospho-D-ribitylamino)uracil => 5-Amino-6-(1-D-ribitylamino)uracil. Reaction R07280. No gene is listed for this step.
(5) New starting compound: D-Ribulose 5-phosphate => L-3,4-Dihydroxybutan-2-one 4-phosphate. D-Ribulose 5-phosphate <=> L-3,4-Dihydroxybutan-2-one 4-phosphate + Formate (R07281, EC 4.1.99.12). Catalysed by 3,4-dihydroxy 2-butanone 4-phosphate synthase / GTP cyclohydrolase II: ribBA.
(6) 5-Amino-6-(1-D-ribitylamino)uracil + L-3,4-Dihydroxybutan-2-one 4-phosphate => 6,7-Dimethyl-8-(D-ribityl)lumazine. 5-Amino-6-(1-D-ribitylamino)uracil + L-3,4-Dihydroxybutan-2-one 4-phosphate <=> 6,7-Dimethyl-8-(D-ribityl)lumazine + 2 H2O + Orthophosphate (R04457, EC 2.5.1.78). Catalysed by 6,7-dimethyl-8-ribityllumazine synthase: ribH (CPPEL_05425).
(7) 6,7-Dimethyl-8-(D-ribityl)lumazine => Riboflavin. 2 6,7-Dimethyl-8-(D-ribityl)lumazine <=> Riboflavin + 5-Amino-6-(1-D-ribitylamino)uracil (R00066, EC 2.5.1.9). Catalysed by riboflavin synthase: ribE (CPPEL_05415).
(8) Riboflavin => FMN. ATP + Riboflavin <=> ADP + FMN (R00549, EC 2.7.1.26). Catalysed by riboflavin kinase / FMN adenylyltransferase: ribF (CPPEL_04725).
(9) FMN => FAD. ATP + FMN <=> Diphosphate + FAD (R00161, EC 2.7.7.2). Catalysed by riboflavin kinase / FMN adenylyltransferase: ribF.

## Further reactions
- FMN => Reduced FMN. Reduced FMN + NADP+ <=> FMN + NADPH + H+ (R05706, EC 1.5.1.38). Catalysed by FMN reductase: ssuE (CPPEL_00340), CPPEL_05235.
